Organism: Paraburkholderia diazotrophica. Proteins placed by automatic annotation (unreviewed entries).

Sub-pathway: glutathione from L-cysteine and L-glutamate
Step 1 of 2: glutamate--cysteine ligase (EC 6.3.2.2). Genes: gshA (SAMN05192539_105315, A0A1H7EF52)
  L-cysteine + L-glutamate + ATP = gamma-L-glutamyl-L-cysteine + ADP + phosphate + H(+) [RHEA:13285]
Step 2 of 2: glutathione synthase (EC 6.3.2.3). Genes: gshB (SAMN05192539_1002264, A0A1H6RF90)
  gamma-L-glutamyl-L-cysteine + glycine + ATP = glutathione + ADP + phosphate + H(+) [RHEA:13557]

Pathway: glutathione biosynthesis (sulfur metabolism) in Paraburkholderia diazotrophica.
